D-ribose degradation in Tsukamurella paurometabola DSM 20162

Class: Carbohydrate metabolism. Proteins placed by automatic annotation (unreviewed entries).

Sub-pathway: D-ribose 5-phosphate from beta-D-ribopyranose
Step 2 of 2: ribokinase (EC 2.7.1.15). Genes: rbsK (Tpau_1559, D5UY73)
  D-ribose + ATP = D-ribose 5-phosphate + ADP + H(+) [RHEA:13697]
